Pathway: Pantothenate and CoA biosynthesis - Mycobacterium basiliense
KEGG pathway mbai00770
Organism: Mycobacterium basiliense (Prokaryotes > Bacteria > Actinomycetota > Mycobacterium)
Derived from the reference map by orthology, which does not show that the pathway is active here.
Class: Metabolism > Metabolism of cofactors and vitamins

Pantothenate biosynthesis, valine/L-aspartate => pantothenate (module M00119, complete in this genome)
1) L-Valine <=> 3-Methyl-2-oxobutanoic acid. L-Valine + 2-Oxoglutarate <=> 3-Methyl-2-oxobutanoic acid + L-Glutamate (R01214, EC 2.6.1.42). Catalysed by branched-chain amino acid aminotransferase: ilvE (MB901379_02963).
2) 3-Methyl-2-oxobutanoic acid => 2-Dehydropantoate. 5,10-Methylenetetrahydrofolate + 3-Methyl-2-oxobutanoic acid + H2O <=> Tetrahydrofolate + 2-Dehydropantoate (R01226, EC 2.1.2.11). Catalysed by 3-methyl-2-oxobutanoate hydroxymethyltransferase: panB (MB901379_02987).
3) 2-Dehydropantoate <=> (R)-Pantoate. (R)-Pantoate + NADP+ <=> 2-Dehydropantoate + NADPH + H+ (R02472, EC 1.1.1.169). Catalysed by 2-dehydropantoate 2-reductase: panE (MB901379_01977).
4) New starting compound: L-Aspartate => beta-Alanine. L-Aspartate <=> beta-Alanine + CO2 (R00489, EC 4.1.1.11). Catalysed by aspartate 1-decarboxylase: panD (MB901379_04503).
5) (R)-Pantoate + beta-Alanine => Pantothenate. ATP + (R)-Pantoate + beta-Alanine <=> AMP + Diphosphate + Pantothenate (R02473, EC 6.3.2.1). Catalysed by pantoate--beta-alanine ligase: panC (MB901379_04504).

Coenzyme A biosynthesis, pantothenate => CoA (module M00120, complete in this genome)
1) Pantothenate => D-4'-Phosphopantothenate. ATP + Pantothenate <=> ADP + D-4'-Phosphopantothenate (R03018, EC 2.7.1.33). Catalysed by type I pantothenate kinase: coaA (MB901379_03832); type III pantothenate kinase: coaX (MB901379_04502).
2) D-4'-Phosphopantothenate => (R)-4'-Phosphopantothenoyl-L-cysteine. CTP + D-4'-Phosphopantothenate + L-Cysteine <=> CMP + Diphosphate + (R)-4'-Phosphopantothenoyl-L-cysteine (R04231, EC 6.3.2.5). Catalysed by phosphopantothenoylcysteine decarboxylase / phosphopantothenate---cysteine ligase: coaBC (MB901379_02032).
3) (R)-4'-Phosphopantothenoyl-L-cysteine => Pantetheine 4'-phosphate. (R)-4'-Phosphopantothenoyl-L-cysteine <=> Pantetheine 4'-phosphate + CO2 (R03269, EC 4.1.1.36). Catalysed by phosphopantothenoylcysteine decarboxylase / phosphopantothenate---cysteine ligase: coaBC.
4) Pantetheine 4'-phosphate <=> Dephospho-CoA. ATP + Pantetheine 4'-phosphate <=> Diphosphate + Dephospho-CoA (R03035, EC 2.7.7.3). Catalysed by pantetheine-phosphate adenylyltransferase: coaD (MB901379_01563).
5) Dephospho-CoA => CoA. ATP + Dephospho-CoA <=> ADP + CoA (R00130, EC 2.7.1.24). Catalysed by dephospho-CoA kinase: coaE (MB901379_02267).

Pantothenate biosynthesis, 2-oxoisovalerate/spermine => pantothenate (module M00913, partly present)
1) 3-Methyl-2-oxobutanoic acid => 2-Dehydropantoate. Reaction R01226 (panB), as in step 2 of module M00119.
2) 2-Dehydropantoate <=> (R)-Pantoate. Reaction R02472 (panE), as in step 3 of module M00119.
3) New starting compound: Spermine => 3-Aminopropanal. Spermine + Oxygen + H2O <=> Spermidine + 3-Aminopropanal + Hydrogen peroxide (R09076, EC 1.5.3.17). Catalysed by polyamine oxidase: pao (MB901379_01280).
4) 3-Aminopropanal => beta-Alanine. 3-Aminopropanal + NAD+ + H2O <=> beta-Alanine + NADH + H+ (R00904, EC 1.2.1.3). Catalysed by aldehyde dehydrogenase (NAD+): ald_2 (MB901379_04120), MB901379_04314, calB (MB901379_00282), geoB_1 (MB901379_00379), geoB_2 (MB901379_03443), gbsA (MB901379_03711), MB901379_03779.
5) (R)-Pantoate + beta-Alanine => Pantothenate. Reaction R02473 (panC), as in step 5 of module M00119.

Further reactions
- Pantetheine 4'-phosphate <=> Dephospho-CoA. Dephospho-CoA + H2O <=> Pantetheine 4'-phosphate + AMP (R03036, EC 3.6.1.9). Catalysed by nucleoside triphosphate diphosphatase: mazG_1 (MB901379_01385), mazG_2 (MB901379_03914).
- CoA + Apo-[acyl-carrier protein] => Acyl-carrier protein + Adenosine 3',5'-bisphosphate. CoA + Apo-[acyl-carrier protein] <=> Adenosine 3',5'-bisphosphate + Acyl-carrier protein (R01625, EC 2.7.8.7). Catalysed by holo-[acyl-carrier protein] synthase: acpS (MB901379_03438).
- Pyruvate => (S)-2-Acetolactate. (S)-2-Acetolactate + CO2 <=> 2 Pyruvate (R00226, EC 2.2.1.6). Catalysed by acetolactate synthase I/II/III large subunit: ilvX (MB901379_04388), alsS (MB901379_00401), ilvB1 (MB901379_01520), ilvB (MB901379_02165); acetolactate synthase I/III small subunit: ilvH (MB901379_01521).
- (S)-2-Acetolactate => (R)-2,3-Dihydroxy-3-methylbutanoate. (R)-2,3-Dihydroxy-3-methylbutanoate + NADP+ <=> (S)-2-Acetolactate + NADPH + H+ (R04439, EC 1.1.1.86). Catalysed by ketol-acid reductoisomerase: ilvC (MB901379_01522).
- (R)-2,3-Dihydroxy-3-methylbutanoate => 3-Methyl-2-oxobutanoic acid. (R)-2,3-Dihydroxy-3-methylbutanoate <=> 3-Methyl-2-oxobutanoic acid + H2O (R04441, EC 4.2.1.9). Catalysed by dihydroxy-acid dehydratase: ilvD (MB901379_00342).
- Pantetheine => Pantetheine 4'-phosphate. ATP + Pantetheine <=> ADP + Pantetheine 4'-phosphate (R02971, EC 2.7.1.33). Catalysed by type I pantothenate kinase: coaA; type III pantothenate kinase: coaX.
- N-((R)-Pantothenoyl)-L-cysteine => (R)-4'-Phosphopantothenoyl-L-cysteine. ATP + N-((R)-Pantothenoyl)-L-cysteine <=> ADP + (R)-4'-Phosphopantothenoyl-L-cysteine (R04391, EC 2.7.1.33). Catalysed by type I pantothenate kinase: coaA; type III pantothenate kinase: coaX.

Modules complete in this genome
- Valine/isoleucine biosynthesis, pyruvate => valine / 2-oxobutanoate => isoleucine (M00019)
- Pantothenate biosynthesis, valine/L-aspartate => pantothenate (M00119)
- Coenzyme A biosynthesis, pantothenate => CoA (M00120)
